EMBL GEMs Romboutsia lituseburensis DSM 797: Glycerophospholipid metabolism
Organism: Romboutsia lituseburensis DSM 797
78 reactions and 14 genes.
The model file names no subsystems; reactions are grouped by the subsystem or pathway that their identifiers have in BiGG, VMH, KEGG or MetaCyc, so a group may be only a fragment of its pathway.

1. 2-acyl-glycerophospho-ethanolamine acyltransferase (n-C14:1)
   2-Acyl-sn-glycero-3-phosphoethanolamine (n-C14:1) + ATP + Tetradecenoate (n-C14:1) -> AMP + Phosphatidylethanolamine (ditetradec-7-enoyl, n-C14:1) + Diphosphate  (cytosol)

2. Diacylglycerol kinase (n-C12:0)
   1,2-Diacyl-sn-glycerol (didodecanoyl, n-C12:0) + ATP -> ADP + H+ + 1,2-didodecanoyl-sn-glycerol 3-phosphate  (cytosol)
   Genes: WP_092725519.1

3. CDP-diacylglycerol synthetase (n-C12:0), EC 2.7.7.41
   CTP + H+ + 1,2-didodecanoyl-sn-glycerol 3-phosphate -> CDP-1,2-didodecanoylglycerol + Diphosphate  (cytosol)
   Genes: WP_092724242.1 or WP_092724658.1

4. Phosphatidylserine syntase (n-C12:0), EC 2.7.8.8
   CDP-1,2-didodecanoylglycerol + L-Serine -> CMP + H+ + Phosphatidylserine (didodecanoyl, n-C12:0)  (cytosol)

5. Phosphatidylserine decarboxylase (n-C12:0), EC 4.1.1.65
   H+ + Phosphatidylserine (didodecanoyl, n-C12:0) -> CO2 + Phosphatidylethanolamine (didodecanoyl, n-C12:0)  (cytosol)

6. Diacylglycerol kinase (n-C14:0)
   1,2-Diacyl-sn-glycerol (ditetradecanoyl, n-C14:0) + ATP -> ADP + H+ + 1,2-ditetradecanoyl-sn-glycerol 3-phosphate  (cytosol)
   Genes: WP_092725519.1

7. CDP-diacylglycerol synthetase (n-C14:0), EC 2.7.7.41
   CTP + H+ + 1,2-ditetradecanoyl-sn-glycerol 3-phosphate -> CDP-1,2-ditetradecanoylglycerol + Diphosphate  (cytosol)
   Genes: WP_092724242.1 or WP_092724658.1

8. Phosphatidylglycerol synthase (n-C14:0)
   CDP-1,2-ditetradecanoylglycerol + Glycerol 3-phosphate -> CMP + H+ + Phosphatidylglycerophosphate (ditetradecanoyl, n-C14:0)  (cytosol)
   Genes: WP_092724633.1

9. Diacylglycerol kinase (n-C16:0), EC 2.7.1.107
   1,2-Diacyl-sn-glycerol (dihexadecanoyl, n-C16:0) + ATP -> ADP + H+ + 1,2-dihexadecanoyl-sn-glycerol 3-phosphate  (cytosol)
   Genes: WP_092725519.1

10. CDP-diacylglycerol synthetase (n-C16:0), EC 2.7.7.41
   CTP + H+ + 1,2-dihexadecanoyl-sn-glycerol 3-phosphate -> CDP-1,2-dihexadecanoylglycerol + Diphosphate  (cytosol)
   Genes: WP_092724242.1 or WP_092724658.1

11. Phosphatidylglycerol synthase (n-C16:0), EC 2.7.8.5
   CDP-1,2-dihexadecanoylglycerol + Glycerol 3-phosphate -> CMP + H+ + Phosphatidylglycerophosphate (dihexadecanoyl, n-C16:0)  (cytosol)
   Genes: WP_092724633.1

12. Phosphatidylserine syntase (n-C16:0), EC 2.7.8.8
   CDP-1,2-dihexadecanoylglycerol + L-Serine -> CMP + H+ + Phosphatidylserine (dihexadecanoyl, n-C16:0)  (cytosol)

13. Phosphatidylserine decarboxylase (n-C16:0), EC 4.1.1.65
   H+ + Phosphatidylserine (dihexadecanoyl, n-C16:0) -> CO2 + Phosphatidylethanolamine (dihexadecanoyl, n-C16:0)  (cytosol)

14. Diacylglycerol kinase (n-C16:1)
   1,2-Diacyl-sn-glycerol (dihexadec-9-enoyl, n-C16:1) + ATP -> ADP + H+ + 1,2-dihexadec-9-enoyl-sn-glycerol 3-phosphate  (cytosol)
   Genes: WP_092725519.1

15. CDP-diacylglycerol synthetase (n-C16:1), EC 2.7.7.41
   CTP + H+ + 1,2-dihexadec-9-enoyl-sn-glycerol 3-phosphate -> CDP-1,2-dihexadec-9-enoylglycerol + Diphosphate  (cytosol)
   Genes: WP_092724242.1 or WP_092724658.1

16. Phosphatidylglycerol synthase (n-C16:1), EC 2.7.8.5
   CDP-1,2-dihexadec-9-enoylglycerol + Glycerol 3-phosphate -> CMP + H+ + Phosphatidylglycerophosphate (dihexadec-9-enoyl, n-C16:1)  (cytosol)
   Genes: WP_092724633.1

17. Diacylglycerol kinase (n-C18:0)
   1,2-Diacyl-sn-glycerol (dioctadecanoyl, n-C18:0) + ATP -> ADP + H+ + 1,2-dioctadecanoyl-sn-glycerol 3-phosphate  (cytosol)
   Genes: WP_092725519.1

18. CDP-diacylglycerol synthetase (n-C18:0), EC 2.7.7.41
   CTP + H+ + 1,2-dioctadecanoyl-sn-glycerol 3-phosphate -> CDP-1,2-dioctadecanoylglycerol + Diphosphate  (cytosol)
   Genes: WP_092724242.1 or WP_092724658.1

19. Phosphatidylglycerol synthase (n-C18:0), EC 2.7.8.5
   CDP-1,2-dioctadecanoylglycerol + Glycerol 3-phosphate -> CMP + H+ + Phosphatidylglycerophosphate (dioctadecanoyl, n-C18:0)  (cytosol)
   Genes: WP_092724633.1

20. Phosphatidylserine syntase (n-C18:0), EC 2.7.8.8
   CDP-1,2-dioctadecanoylglycerol + L-Serine -> CMP + H+ + Phosphatidylserine (dioctadecanoyl, n-C18:0)  (cytosol)

21. Phosphatidylserine decarboxylase (n-C18:0), EC 4.1.1.65
   H+ + Phosphatidylserine (dioctadecanoyl, n-C18:0) -> CO2 + Phosphatidylethanolamine (dioctadecanoyl, n-C18:0)  (cytosol)

22. Diacylglycerol kinase (n-C18:1)
   1,2-Diacyl-sn-glycerol (dioctadec-11-enoyl, n-C18:1) + ATP -> ADP + H+ + 1,2-dioctadec-11-enoyl-sn-glycerol 3-phosphate  (cytosol)
   Genes: WP_092725519.1

23. CDP-diacylglycerol synthetase (n-C18:1), EC 2.7.7.41
   CTP + H+ + 1,2-dioctadec-11-enoyl-sn-glycerol 3-phosphate -> CDP-1,2-dioctadec-11-enoylglycerol + Diphosphate  (cytosol)
   Genes: WP_092724242.1 or WP_092724658.1

24. Phosphatidylglycerol synthase (n-C18:1), EC 2.7.8.5
   CDP-1,2-dioctadec-11-enoylglycerol + Glycerol 3-phosphate -> CMP + H+ + Phosphatidylglycerophosphate (dioctadec-11-enoyl, n-C18:1)  (cytosol)
   Genes: WP_092724633.1

25. Lysophospholipase L2 (2-acylglycerophosphoethanolamine, n-C12:0)
   2-Acyl-sn-glycero-3-phosphoethanolamine (n-C12:0) + H2O -> Dodecanoate (n-C12:0) + Sn-Glycero-3-phosphoethanolamine + H+  (cytosol)
   Genes: WP_092725180.1

26. Glycerophosphodiester phosphodiesterase (Glycerophosphoethanolamine), EC 3.1.4.46
   Sn-Glycero-3-phosphoethanolamine + H2O -> Ethanolamine + Glycerol 3-phosphate + H+  (cytosol)
   Genes: WP_092721790.1 or WP_092722919.1 or WP_092723076.1

27. Glycerol-3-phosphate acyltransferase (C12:0), EC 2.3.1.15
   Dodecanoyl-ACP (n-C12:0ACP) + Glycerol 3-phosphate -> 1-dodecanoyl-sn-glycerol 3-phosphate + Acyl carrier protein  (cytosol)
   Genes: WP_092726091.1

28. 1-tetradecanoyl-sn-glycerol 3-phosphate O-acyltransferase (n-C12:0), EC 2.3.1.51
   1-dodecanoyl-sn-glycerol 3-phosphate + Dodecanoyl-ACP (n-C12:0ACP) -> Acyl carrier protein + 1,2-didodecanoyl-sn-glycerol 3-phosphate  (cytosol)
   Genes: WP_092724311.1

29. Glycerol-3-phosphate acyltransferase (C14:0), EC 2.3.1.15
   Glycerol 3-phosphate + Myristoyl-ACP (n-C14:0ACP) -> 1-tetradecanoyl-sn-glycerol 3-phosphate + Acyl carrier protein  (cytosol)
   Genes: WP_092726091.1

30. 1-tetradecanoyl-sn-glycerol 3-phosphate O-acyltransferase (n-C14:0), EC 2.3.1.51
   1-tetradecanoyl-sn-glycerol 3-phosphate + Myristoyl-ACP (n-C14:0ACP) -> Acyl carrier protein + 1,2-ditetradecanoyl-sn-glycerol 3-phosphate  (cytosol)
   Genes: WP_092724311.1

31. Glycerol-3-phosphate acyltransferase (C16:0), EC 2.3.1.15
   Glycerol 3-phosphate + Palmitoyl-ACP (n-C16:0ACP) -> 1-hexadecanoyl-sn-glycerol 3-phosphate + Acyl carrier protein  (cytosol)
   Genes: WP_092726091.1

32. 1-hexadecanoyl-sn-glycerol 3-phosphate O-acyltransferase (n-C16:0), EC 2.3.1.51
   1-hexadecanoyl-sn-glycerol 3-phosphate + Palmitoyl-ACP (n-C16:0ACP) -> Acyl carrier protein + 1,2-dihexadecanoyl-sn-glycerol 3-phosphate  (cytosol)
   Genes: WP_092724311.1 or WP_092725148.1

33. Glycerol-3-phosphate acyltransferase (C16:1), EC 2.3.1.15
   Glycerol 3-phosphate + Cis-hexadec-9-enoyl-[acyl-carrier protein] (n-C16:1) -> 1-hexadec-9-enoyl-sn-glycerol 3-phosphate + Acyl carrier protein  (cytosol)
   Genes: WP_092726091.1

34. 1-hexadec-7-enoyl-sn-glycerol 3-phosphate O-acyltransferase (n-C16:1), EC 2.3.1.51
   1-hexadec-9-enoyl-sn-glycerol 3-phosphate + Cis-hexadec-9-enoyl-[acyl-carrier protein] (n-C16:1) -> Acyl carrier protein + 1,2-dihexadec-9-enoyl-sn-glycerol 3-phosphate  (cytosol)
   Genes: WP_092724311.1 or WP_092725148.1

35. Glycerol-3-phosphate acyltransferase (C18:0), EC 2.3.1.15
   Glycerol 3-phosphate + Octadecanoyl-ACP (n-C18:0ACP) -> 1-octadecanoyl-sn-glycerol 3-phosphate + Acyl carrier protein  (cytosol)
   Genes: WP_092726091.1

36. 1-octadecanoyl-sn-glycerol 3-phosphate O-acyltransferase (n-C18:0), EC 2.3.1.51
   1-octadecanoyl-sn-glycerol 3-phosphate + Octadecanoyl-ACP (n-C18:0ACP) -> Acyl carrier protein + 1,2-dioctadecanoyl-sn-glycerol 3-phosphate  (cytosol)
   Genes: WP_092724311.1 or WP_092725148.1

37. Glycerol-3-phosphate acyltransferase (C18:1), EC 2.3.1.15
   Glycerol 3-phosphate + Cis-octadec-11-enoyl-[acyl-carrier protein] (n-C18:1) -> 1-octadec-11-enoyl-sn-glycerol 3-phosphate + Acyl carrier protein  (cytosol)
   Genes: WP_092726091.1

38. 1-octadec-7-enoyl-sn-glycerol 3-phosphate O-acyltransferase (n-C18:1), EC 2.3.1.51
   1-octadec-11-enoyl-sn-glycerol 3-phosphate + Cis-octadec-11-enoyl-[acyl-carrier protein] (n-C18:1) -> Acyl carrier protein + 1,2-dioctadec-11-enoyl-sn-glycerol 3-phosphate  (cytosol)
   Genes: WP_092724311.1 or WP_092725148.1

39. Glycerol-3-phosphate dehydrogenase (NAD), EC 1.1.1.94
   Glycerol 3-phosphate + Nicotinamide adenine dinucleotide <-> Dihydroxyacetone phosphate + H+ + Nicotinamide adenine dinucleotide - reduced  (cytosol)
   Genes: WP_092722031.1 or WP_092726179.1

40. Lysophospholipase L2 (2-acylglycerophosphoethanolamine, n-C16:0), EC 3.1.1.5
   2-Acyl-sn-glycero-3-phosphoethanolamine (n-C16:0) + H2O -> Sn-Glycero-3-phosphoethanolamine + H+ + Hexadecanoate (n-C16:0)  (cytosol)
   Genes: WP_092723027.1 or WP_092725180.1

41. 2-acyl-glycerophospho-glycerol acyltransferase (n-C16:0)
   2-Acyl-sn-glycero-3-phosphoglycerol (n-C16:0) + ATP + Hexadecanoate (n-C16:0) -> AMP + Phosphatidylglycerol (dihexadecanoyl, n-C16:0) + Diphosphate  (cytosol)

42. Lysophospholipase L2 (2-acylglycerophosphoethanolamine, n-C18:0), EC 3.1.1.5
   2-Acyl-sn-glycero-3-phosphoethanolamine (n-C18:0) + H2O -> Sn-Glycero-3-phosphoethanolamine + H+ + Octadecanoate (n-C18:0)  (cytosol)
   Genes: WP_092723027.1 or WP_092725180.1

43. 2-acyl-glycerophospho-glycerol acyltransferase (n-C18:0)
   2-Acyl-sn-glycero-3-phosphoglycerol (n-C18:0) + ATP + Octadecanoate (n-C18:0) -> AMP + Phosphatidylglycerol (dioctadecanoyl, n-C18:0) + Diphosphate  (cytosol)

44. Lysophospholipase L2 (2-acylglycerophosphoglycerol, n-C14:0)
   2-Acyl-sn-glycero-3-phosphoglycerol (n-C14:0) + H2O -> Glycerophosphoglycerol + H+ + Tetradecanoate (n-C14:0)  (cytosol)
   Genes: WP_092725180.1

45. Glycerophosphodiester phosphodiesterase (Glycerophosphoglycerol), EC 3.1.4.46
   Glycerophosphoglycerol + H2O -> Glycerol + Glycerol 3-phosphate + H+  (cytosol)
   Genes: WP_092721790.1 or WP_092722919.1 or WP_092723076.1

46. 2-acyl-glycerophospho-ethanolamine acyltransferase (n-C14:0)
   2-Acyl-sn-glycero-3-phosphoethanolamine (n-C14:0) + ATP + Tetradecanoate (n-C14:0) -> AMP + Phosphatidylethanolamine (ditetradecanoyl, n-C14:0) + Diphosphate  (cytosol)

47. 2-acyl-glycerophospho-glycerol acyltransferase (n-C14:0)
   2-Acyl-sn-glycero-3-phosphoglycerol (n-C14:0) + ATP + Tetradecanoate (n-C14:0) -> AMP + Phosphatidylglycerol (ditetradecanoyl, n-C14:0) + Diphosphate  (cytosol)

48. Lysophospholipase L2 (2-acylglycerophosphoglycerol, n-C16:0)
   2-Acyl-sn-glycero-3-phosphoglycerol (n-C16:0) + H2O -> Glycerophosphoglycerol + H+ + Hexadecanoate (n-C16:0)  (cytosol)
   Genes: WP_092725180.1

49. Lysophospholipase L2 (2-acylglycerophosphoglycerol, n-C16:1)
   2-Acyl-sn-glycero-3-phosphoglycerol (n-C16:1) + H2O -> Glycerophosphoglycerol + H+ + Hexadecenoate (n-C16:1)  (cytosol)
   Genes: WP_092725180.1

50. 2-acyl-glycerophospho-ethanolamine acyltransferase (n-C16:1)
   2-Acyl-sn-glycero-3-phosphoethanolamine (n-C16:1) + ATP + Hexadecenoate (n-C16:1) -> AMP + Phosphatidylethanolamine (dihexadec-9enoyl, n-C16:1) + Diphosphate  (cytosol)

51. 2-acyl-glycerophospho-glycerol acyltransferase (n-C16:1)
   2-Acyl-sn-glycero-3-phosphoglycerol (n-C16:1) + ATP + Hexadecenoate (n-C16:1) -> AMP + Phosphatidylglycerol (dihexadec-9-enoyl, n-C16:1) + Diphosphate  (cytosol)

52. Lysophospholipase L2 (2-acylglycerophosphoglycerol, n-C18:0)
   2-Acyl-sn-glycero-3-phosphoglycerol (n-C18:0) + H2O -> Glycerophosphoglycerol + H+ + Octadecanoate (n-C18:0)  (cytosol)
   Genes: WP_092725180.1

53. Lysophospholipase L2 (2-acylglycerophosphoglycerol, n-C18:1)
   2-Acyl-sn-glycero-3-phosphoglycerol (n-C18:1) + H2O -> Glycerophosphoglycerol + H+ + Octadecenoate (n-C18:1)  (cytosol)
   Genes: WP_092725180.1

54. 2-acyl-glycerophospho-ethanolamine acyltransferase (n-C18:1)
   2-Acyl-sn-glycero-3-phosphoethanolamine (n-C18:1) + ATP + Octadecenoate (n-C18:1) -> AMP + Phosphatidylethanolamine (dioctadec-11-enoyl, n-C18:1) + Diphosphate  (cytosol)

55. 2-acyl-glycerophospho-glycerol acyltransferase (n-C18:1)
   2-Acyl-sn-glycero-3-phosphoglycerol (n-C18:1) + ATP + Octadecenoate (n-C18:1) -> AMP + Phosphatidylglycerol (dioctadec-11-enoyl, n-C18:1) + Diphosphate  (cytosol)

56. Phosphatidate phosphatase (periplasmic, n-C12:0)
   H2O + 1,2-didodecanoyl-sn-glycerol 3-phosphate -> 1,2-Diacyl-sn-glycerol (didodecanoyl, n-C12:0) + Phosphate  (periplasm)

57. Phosphatidate phosphatase (periplasmic, n-C14:0)
   H2O + 1,2-ditetradecanoyl-sn-glycerol 3-phosphate -> 1,2-Diacyl-sn-glycerol (ditetradecanoyl, n-C14:0) + Phosphate  (periplasm)

58. Phosphatidate phosphatase (periplasmic, n-C16:0), EC 3.1.3.4
   H2O + 1,2-dihexadecanoyl-sn-glycerol 3-phosphate -> 1,2-Diacyl-sn-glycerol (dihexadecanoyl, n-C16:0) + Phosphate  (periplasm)

59. Phosphatidate phosphatase (periplasmic, n-C16:1)
   H2O + 1,2-dihexadec-9-enoyl-sn-glycerol 3-phosphate -> 1,2-Diacyl-sn-glycerol (dihexadec-9-enoyl, n-C16:1) + Phosphate  (periplasm)

60. Phosphatidate phosphatase (periplasmic, n-C18:0)
   H2O + 1,2-dioctadecanoyl-sn-glycerol 3-phosphate -> 1,2-Diacyl-sn-glycerol (dioctadecanoyl, n-C18:0) + Phosphate  (periplasm)

61. Phosphatidate phosphatase (periplasmic, n-C18:1)
   H2O + 1,2-dioctadec-11-enoyl-sn-glycerol 3-phosphate -> 1,2-Diacyl-sn-glycerol (dioctadec-11-enoyl, n-C18:1) + Phosphate  (periplasm)

62. Phosphatidylglycerol phosphate phosphatase (periplasm, n-C14:0)
   H2O + Phosphatidylglycerophosphate (ditetradecanoyl, n-C14:0) -> Phosphatidylglycerol (ditetradecanoyl, n-C14:0) + Phosphate  (periplasm)

63. Phospholipase A1 (phosphatidylglycerol, n-C14:0) (periplasm)
   H2O + Phosphatidylglycerol (ditetradecanoyl, n-C14:0) -> 2-Acyl-sn-glycero-3-phosphoglycerol (n-C14:0) + H+ + Tetradecanoate (n-C14:0)  (periplasm)

64. Phosphatidylglycerol phosphate phosphatase (periplasm, n-C16:0), EC 3.1.3.27
   H2O + Phosphatidylglycerophosphate (dihexadecanoyl, n-C16:0) -> Phosphatidylglycerol (dihexadecanoyl, n-C16:0) + Phosphate  (periplasm)

65. Phospholipase A1 (phosphatidylglycerol, n-C16:0) (periplasm)
   H2O + Phosphatidylglycerol (dihexadecanoyl, n-C16:0) -> 2-Acyl-sn-glycero-3-phosphoglycerol (n-C16:0) + H+ + Hexadecanoate (n-C16:0)  (periplasm)

66. Phosphatidylglycerol phosphate phosphatase (periplasm, n-C16:1), EC 3.1.3.27
   H2O + Phosphatidylglycerophosphate (dihexadec-9-enoyl, n-C16:1) -> Phosphatidylglycerol (dihexadec-9-enoyl, n-C16:1) + Phosphate  (periplasm)

67. Phospholipase A1 (phosphatidylglycerol, n-C16:1) (periplasm)
   H2O + Phosphatidylglycerol (dihexadec-9-enoyl, n-C16:1) -> 2-Acyl-sn-glycero-3-phosphoglycerol (n-C16:1) + H+ + Hexadecenoate (n-C16:1)  (periplasm)

68. Phosphatidylglycerol phosphate phosphatase (periplasm, n-C18:0), EC 3.1.3.27
   H2O + Phosphatidylglycerophosphate (dioctadecanoyl, n-C18:0) -> Phosphatidylglycerol (dioctadecanoyl, n-C18:0) + Phosphate  (periplasm)

69. Phospholipase A1 (phosphatidylglycerol, n-C18:0) (periplasm)
   H2O + Phosphatidylglycerol (dioctadecanoyl, n-C18:0) -> 2-Acyl-sn-glycero-3-phosphoglycerol (n-C18:0) + H+ + Octadecanoate (n-C18:0)  (periplasm)

70. Phosphatidylglycerol phosphate phosphatase (periplasm, n-C18:1), EC 3.1.3.27
   H2O + Phosphatidylglycerophosphate (dioctadec-11-enoyl, n-C18:1) -> Phosphatidylglycerol (dioctadec-11-enoyl, n-C18:1) + Phosphate  (periplasm)

71. Phospholipase A1 (phosphatidylglycerol, n-C18:1) (periplasm)
   H2O + Phosphatidylglycerol (dioctadec-11-enoyl, n-C18:1) -> 2-Acyl-sn-glycero-3-phosphoglycerol (n-C18:1) + H+ + Octadecenoate (n-C18:1)  (periplasm)

72. Phospholipase A1 (phosphatidylethanolamine, n-C12:0) (periplasm)
   H2O + Phosphatidylethanolamine (didodecanoyl, n-C12:0) -> 2-Acyl-sn-glycero-3-phosphoethanolamine (n-C12:0) + Dodecanoate (n-C12:0) + H+  (periplasm)

73. Phospholipase A1 (phosphatidylethanolamine, n-C14:0) (periplasm)
   H2O + Phosphatidylethanolamine (ditetradecanoyl, n-C14:0) -> 2-Acyl-sn-glycero-3-phosphoethanolamine (n-C14:0) + H+ + Tetradecanoate (n-C14:0)  (periplasm)

74. Phospholipase A1 (phosphatidylethanolamine, n-C14:1) (periplasm)
   H2O + Phosphatidylethanolamine (ditetradec-7-enoyl, n-C14:1) -> 2-Acyl-sn-glycero-3-phosphoethanolamine (n-C14:1) + H+ + Tetradecenoate (n-C14:1)  (periplasm)

75. Phospholipase A1 (phosphatidylethanolamine, n-C16:0) (periplasm), EC 3.1.1.32
   H2O + Phosphatidylethanolamine (dihexadecanoyl, n-C16:0) -> 2-Acyl-sn-glycero-3-phosphoethanolamine (n-C16:0) + H+ + Hexadecanoate (n-C16:0)  (periplasm)

76. Phospholipase A1 (phosphatidylethanolamine, n-C16:1) (periplasm)
   H2O + Phosphatidylethanolamine (dihexadec-9enoyl, n-C16:1) -> 2-Acyl-sn-glycero-3-phosphoethanolamine (n-C16:1) + H+ + Hexadecenoate (n-C16:1)  (periplasm)

77. Phospholipase A1 (phosphatidylethanolamine, n-C18:0) (periplasm), EC 3.1.1.32
   H2O + Phosphatidylethanolamine (dioctadecanoyl, n-C18:0) -> 2-Acyl-sn-glycero-3-phosphoethanolamine (n-C18:0) + H+ + Octadecanoate (n-C18:0)  (periplasm)

78. Phospholipase A1 (phosphatidylethanolamine, n-C18:1) (periplasm)
   H2O + Phosphatidylethanolamine (dioctadec-11-enoyl, n-C18:1) -> 2-Acyl-sn-glycero-3-phosphoethanolamine (n-C18:1) + H+ + Octadecenoate (n-C18:1)  (periplasm)